AGORA2 Victivallis vadensis DSM 14823: Vitamin B6 metabolism
Organism: Victivallis vadensis DSM 14823
10 reactions and 7 genes.

- D-Erythrose 4-phosphate + H2O + NAD+ <=> 4-Phospho-D-erythronate + 2 H+ + NADH in the cytosol. Erythrose 4-phosphate dehydrogenase (EC 1.2.1.72), encoded by Victivallis_vadensis_DSM_14823__.RAST.CDS.1658.
- 4-Phospho-D-erythronate + NAD+ <=> H+ + NADH + 2-Oxo-3-hydroxy-4-phosphobutanoate in the cytosol. Erythronate 4-phosphate (4per) dehydrogenase (EC 1.1.1.290), encoded by Victivallis_vadensis_DSM_14823__.RAST.CDS.2368.
- L-glutamate + 2-Oxo-3-hydroxy-4-phosphobutanoate <=> 2-Oxoglutarate + O-Phospho-4-hydroxy-L-threonine in the cytosol. O-Phospho-4-hydroxy-L-threonine:2-oxoglutarate aminotransferase (EC 2.6.1.52), encoded by Victivallis_vadensis_DSM_14823__.RAST.CDS.23.
- H2O + O-Phospho-4-hydroxy-L-threonine => 4-Hydroxy-L-threonine + phosphate in the cytosol. 4-Hydroxy-L-threonine synthase (EC 4.2.3.1), encoded by Victivallis_vadensis_DSM_14823__.RAST.CDS.1387.
- NAD+ + O-Phospho-4-hydroxy-L-threonine <=> 2-Amino-3-oxo-4-phosphonooxybutyrate + H+ + NADH in the cytosol. NAD-dependent threonine 4-phosphate dehydrogenase (EC 1.1.1.262), encoded by Victivallis_vadensis_DSM_14823__.RAST.CDS.2013.
- 3-Amino-2-oxopropyl phosphate + 1-deoxy-D-xylulose 5-phosphate => 2 H2O + H+ + Pyridoxine 5-phosphate + phosphate in the cytosol. pyridoxine 5-phosphate synthase (EC 2.6.99.2), encoded by Victivallis_vadensis_DSM_14823__.RAST.CDS.2050.
- Glyceraldehyde 3-phosphate + L-glutamine + D-ribulose 5-phosphate(2-) => L-glutamate + 3 H2O + H+ + phosphate + Pyridoxal 5-phosphate in the cytosol. Pyridoxine biosynthesis glutamine amidotransferase (EC 2.4.2.-), no gene assigned.
- ATP + Pyridoxamine => ADP + H+ + Pyridoxamine 5-phosphate in the cytosol. Pyridoxamine Kinase (EC 2.7.1.35), encoded by Victivallis_vadensis_DSM_14823__.RAST.CDS.613.
- ATP + Pyridoxal => ADP + H+ + Pyridoxal 5-phosphate in the cytosol. Pyridoxal Kinase (EC 2.7.1.35), encoded by Victivallis_vadensis_DSM_14823__.RAST.CDS.613.
- ATP + Pyridoxine => ADP + H+ + Pyridoxine 5-phosphate in the cytosol. Pyridoxine Kinase (EC 2.7.1.35), encoded by Victivallis_vadensis_DSM_14823__.RAST.CDS.613.